Pathway: Glycerophospholipid metabolism - Halobacillus amylolyticus
KEGG pathway hamy00564
Organism: Halobacillus amylolyticus (Prokaryotes > Bacteria > Bacilli > Halobacillus)
The steps and any description are KEGG's general ones. This genome's genes are matched to them by orthology.
Class: Metabolism > Lipid metabolism

Reactions:
- Phosphatidate => CDP-diacylglycerol. CTP + Phosphatidate <=> Diphosphate + CDP-diacylglycerol (R01799, EC 2.7.7.41). Catalysed by phosphatidate cytidylyltransferase: MUO15_04035.
- 1,2-Diacyl-sn-glycerol => Phosphatidate. ATP + 1,2-Diacyl-sn-glycerol <=> ADP + Phosphatidate (R02240, EC 2.7.1.107). Catalysed by diacylglycerol kinase (ATP): MUO15_10665.
- sn-Glycero-3-phosphocholine => sn-Glycerol 3-phosphate + Choline. sn-Glycero-3-phosphocholine + H2O <=> Choline + sn-Glycerol 3-phosphate (R01030, EC 3.1.4.46). Catalysed by glycerophosphoryl diester phosphodiesterase: MUO15_02355, MUO15_16550, MUO15_19100.
- sn-Glycerol 3-phosphate <=> Glycerone phosphate. sn-Glycerol 3-phosphate + NAD+ <=> Glycerone phosphate + NADH + H+ (R00842, EC 1.1.1.94). Catalysed by glycerol-3-phosphate dehydrogenase (NAD(P)+): MUO15_02735.
- 1-Acyl-sn-glycerol 3-phosphate => Phosphatidate. Phosphatidate + CoA <=> 1-Acyl-sn-glycerol 3-phosphate + Acyl-CoA (R02241, EC 2.3.1.51). Catalysed by 1-acyl-sn-glycerol-3-phosphate acyltransferase: MUO15_02715.
- sn-Glycerol 1-phosphate => Heptaprenylglyceryl phosphate. sn-Glycerol 1-phosphate + all-trans-Heptaprenyl diphosphate <=> Heptaprenylglyceryl phosphate + Diphosphate (R12699, EC 2.5.1.-). Catalysed by heptaprenylglyceryl phosphate synthase: MUO15_10705.
- Heptaprenylglycerol => Diacetylheptaprenylglycerol. Heptaprenylglycerol + 2 Acetyl-CoA <=> Diacetylheptaprenylglycerol + 2 CoA (R12701, EC 2.3.1.-). Catalysed by heptaprenylglycerol acetyltransferase: MUO15_19430.
- sn-Glycerol 3-phosphate <=> Glycerone phosphate. sn-Glycerol 3-phosphate + NADP+ <=> Glycerone phosphate + NADPH + H+ (R00844, EC 1.1.1.94). Catalysed by glycerol-3-phosphate dehydrogenase (NAD(P)+): MUO15_02735.
- sn-Glycerol 3-phosphate <=> Glycerone phosphate. sn-Glycerol 3-phosphate + FAD <=> Glycerone phosphate + FADH2 (R00848, EC 1.1.5.3). Catalysed by glycerol-3-phosphate dehydrogenase: MUO15_19450.
- sn-Glycerol 3-phosphate => CDP-glycerol. CTP + sn-Glycerol 3-phosphate <=> Diphosphate + CDP-glycerol (R00856, EC 2.7.7.39). Catalysed by glycerol-3-phosphate cytidylyltransferase: MUO15_10285.
- sn-Glycerol 3-phosphate => 1-Acyl-sn-glycerol 3-phosphate. Acyl phosphate + sn-Glycerol 3-phosphate <=> 1-Acyl-sn-glycerol 3-phosphate + Orthophosphate (R12241, EC 2.3.1.275). Catalysed by acyl phosphate:glycerol-3-phosphate acyltransferase: plsY (MUO15_03485).
- sn-Glycero-3-phosphoethanolamine => Ethanolamine + sn-Glycerol 3-phosphate. sn-Glycero-3-phosphoethanolamine + H2O <=> Ethanolamine + sn-Glycerol 3-phosphate (R01470, EC 3.1.4.46). Catalysed by glycerophosphoryl diester phosphodiesterase: MUO15_02355, MUO15_16550, MUO15_19100.
- CDP-diacylglycerol => Phosphatidylglycerophosphate. CDP-diacylglycerol + sn-Glycerol 3-phosphate <=> CMP + Phosphatidylglycerophosphate (R01801, EC 2.7.8.5). Catalysed by CDP-diacylglycerol---glycerol-3-phosphate 3-phosphatidyltransferase: pgsA (MUO15_03810).
- Phosphatidylglycerol => Cardiolipin. 2 Phosphatidylglycerol <=> Cardiolipin + Glycerol (R07390, EC 2.7.8.-). Catalysed by cardiolipin synthase A/B: cls (MUO15_16135), cls (MUO15_16710), cls (MUO15_17635).

Other genes on the map:
- MUO15_17640: alpha/beta hydrolase [K01048; EC 3.1.1.5]
- MUO15_20280: alpha/beta hydrolase [K01048; EC 3.1.1.5]
